Pathway: Protein export - Streptococcus pyogenes MGAS5005 (serotype M1)
KEGG pathway spz03060
Organism: Streptococcus pyogenes MGAS5005 (serotype M1) (Prokaryotes > Bacteria > Bacilli > Streptococcus)
Genes are placed on KEGG's reference pathway by orthology. The organism may not use every step.
Class: Genetic Information Processing > Folding, sorting and degradation

## Genes
secY (M5005_Spy0064): protein translocase subunit [K03076]
secE (M5005_Spy1751): protein translocase subunit [K03073]
secG (M5005_Spy0413): protein translocase subunit [K03075]
yajC (M5005_Spy1677): protein translocase subunit [K03210]
M5005_Spy0208: 60 kDa inner membrane protein YIDC [K03217]
M5005_Spy0295: 60 kDa inner membrane protein YIDC [K03217]
secA (M5005_Spy1534): protein translocase subunit [K03070; EC 7.4.2.8]
ffh (M5005_Spy0915): signal recognition particle, subunit FFH/SRP54 [K03106; EC 3.6.5.4]
ftsY (M5005_Spy0472): cell division protein [K03110]
M5005_Spy0108: signal peptidase I [K03100; EC 3.4.21.89]
sipC (M5005_Spy0987): signal peptidase I [K03100; EC 3.4.21.89]
spi (M5005_Spy1565): signal peptidase I [K03100; EC 3.4.21.89]
lsp (M5005_Spy0637): lipoprotein signal peptidase [K03101; EC 3.4.23.36]
